Pathway: Tyrosine metabolism - Epilithonimonas vandammei
KEGG pathway eva00350
Organism: Epilithonimonas vandammei (Prokaryotes > Bacteria > Bacteroidota > Epilithonimonas)
The steps and any description are KEGG's general ones. This genome's genes are matched to them by orthology.
Only part of this genome's gene assignments is listed here.
Class: Metabolism > Amino acid metabolism

[Tyrosine degradation, tyrosine => homogentisate (module M00044, partly present)]
Step 1: L-Tyrosine => 3-(4-Hydroxyphenyl)pyruvate. Reaction R00734 or R00729.
Step 2: 3-(4-Hydroxyphenyl)pyruvate => Homogentisate. 3-(4-Hydroxyphenyl)pyruvate + Oxygen <=> Homogentisate + CO2 (R02521, EC 1.13.11.27). Catalysed by 4-hydroxyphenylpyruvate dioxygenase: hppD (EIB75_12165), hppD (EIB75_14050).
Step 3: Homogentisate => 4-Maleylacetoacetate. Homogentisate + Oxygen <=> 4-Maleylacetoacetate (R02519, EC 1.13.11.5). Catalysed by homogentisate 1,2-dioxygenase: EIB75_14070.
Step 4: 4-Maleylacetoacetate => 4-Fumarylacetoacetate. Reaction R03181.
Step 5: 4-Fumarylacetoacetate => Acetoacetate + Fumarate. Acetoacetate + Fumarate <=> 4-Fumarylacetoacetate + H2O (R01364, EC 3.7.1.2). Catalysed by fumarylacetoacetase: fahA (EIB75_14045).

[Further reactions]
L-Tyrosine <=> Phenol. L-Tyrosine + H2O <=> Phenol + Pyruvate + Ammonia (R00728, EC 4.1.99.2). Catalysed by tyrosine phenol-lyase: EIB75_11400.
3,4-Dihydroxyphenylethyleneglycol <=> 3,4-Dihydroxymandelaldehyde. 3,4-Dihydroxyphenylethyleneglycol + NAD+ <=> 3,4-Dihydroxymandelaldehyde + NADH + H+ (R04880, EC 1.1.1.1). Catalysed by alcohol dehydrogenase, propanol-preferring: adhP (EIB75_14410).
